Chromatin organisation > DNA methylation > RNA-directed DNA methylation (RdDM) pathway > DNA methylation accessory complex (DDR) > component DRD1
Oryza alta, MapMan bin assignment (PLAZA 5.0)

Identifier: 12.5.1.14.1
Parent bin: Chromatin organisation > DNA methylation > RNA-directed DNA methylation (RdDM) pathway > DNA methylation accessory complex (DDR)

Genes assigned to this bin (4):
- GWHGAZTO094289
- GWHGAZTO000653
- GWHGAZTO047370
- GWHGAZTO022282
